EMBL GEMs Dissulfuribacter thermophilus S69: Reactions with no subsystem
Organism: Dissulfuribacter thermophilus S69
7 reactions and 6 genes.

reaction | equation | compartment | EC | gene rule | PMID
Cysteine transaminase irreversible | L-Glutamate + Mercaptopyruvate → 2-Oxoglutarate + L-Cysteine | cytosol | 2.6.1.3 | - | -
SCYSSL | 2 Reduced glutathione + S-Sulfo-L-cysteine ⇌ L-Cysteine + Oxidized glutathione + H+ + Sulfite | cytosol | - | - | -
Biomass reaction | 0.000215957 10-Formyltetrahydrofolate + 0.497466 L-Alanine + 0.000215957 S-Adenosyl-L-methionine + 0.286451 L-Arginine + 0.233442 L-Asparagine + 0.233442 L-Aspartate + 52.4155 ATP + 0.00504062 Calcium + 0.00504062 Chloride + 0.000557809 Coenzyme A + 9.68419e-05 Co2+ + 0.129292 CTP + 0.000686609 Cu2+ + 0.0886878 L-Cysteine + 0.0253397 DATP + 0.0261638 DCTP + 0.0261638 DGTP + 0.0253397 DTTP + 0.000215957 Flavin adenine dinucleotide oxidized + 0.00650293 Fe2+ + 0.00756142 Fe3+ + 0.254849 L-Glutamine + 0.254849 L-Glutamate + 0.59329 Glycine + 0.208303 GTP + 47.0666 H2O + 0.0917461 L-Histidine + 0.281354 L-Isoleucine + 0.189029 Potassium + 0.436303 L-Leucine + 0.332324 L-Lysine + 0.148832 L-Methionine + 0.00840103 Magnesium + 0.000215957 5,10-Methylenetetrahydrofolate + 0.000669178 Mn2+ + 9.68419e-05 Menaquinol 8 + 0.00177318 Nicotinamide adenine dinucleotide + 0.000432883 Nicotinamide adenine dinucleotide phosphate + 0.179414 L-Phenylalanine + 0.214074 L-Proline + 0.000215957 Pyridoxal 5'-phosphate + 0.000215957 Riboflavin + 0.208977 L-Serine + 0.004201 Sulfate + 0.000215957 5,6,7,8-Tetrahydrofolate + 0.000215957 Thiamine diphosphate + 0.245675 L-Threonine + 0.0550478 L-Tryptophan + 0.133541 L-Tyrosine + 0.0968419 Undecaprenyl-diphospho-N-acetylmuramoyl-(N-acetylglucosamine)-L-ala-D-glu-meso-2,6-diaminopimeloyl-D-ala-D-ala + 0.139553 UTP + 0.409798 L-Valine + 0.000330231 Zinc → 52.2462 ADP + 52.2462 H+ + 52.242 Phosphate + 0.749462 Diphosphate | cytosol | - | - | -
IMP cyclohydrolase | 5-Formamido-1-(5-phospho-D-ribosyl)imidazole-4-carboxamide → H2O + IMP | cytosol | 3.5.4.10 | WP_067616770.1 | -
Acetohydroxy acid isomeroreductase | (S)-2-Acetolactate + H+ + Nicotinamide adenine dinucleotide phosphate - reduced → (R)-2,3-Dihydroxy-3-methylbutanoate + Nicotinamide adenine dinucleotide phosphate | cytosol | 1.1.1.86 | WP_067618546.1 | -
Oxygen Independent coproporphyrinogen-III oxidase | 2 S-Adenosyl-L-methionine + Coproporphyrinogen III + 2 Nicotinamide adenine dinucleotide phosphate - reduced + 2 Ferredoxin (oxidized form 4:2) → 2 CO2 + 2 5'-Deoxyadenosine + 2 H+ + 2 L-Methionine + 2 Nicotinamide adenine dinucleotide phosphate + Protoporphyrinogen IX + 2 Ferredoxin (reduced form 4:2) | cytosol | - | WP_067618043.1 | -
Nitrogenase | 16 ATP + 16 H2O + 4 Ferredoxin (reduced form 4:2) + Nitrogen → 16 ADP + 6 H+ + H2 + 2 Ammonium + 16 Phosphate + 4 Ferredoxin (oxidized form 4:2) | cytosol | - | WP_067619323.1 and WP_067619329.1 and WP_067619330.1 | -